Organism: Bathymodiolus thermophilus thioautotrophic gill symbiont. Proteins placed by automatic annotation (unreviewed entries).

Member: anhydro-N-acetylmuramic acid kinase (EC 2.7.1.170). Genes: anmK (THERMOS_226, A0A8H8XBM0)
  1,6-anhydro-N-acetyl-beta-muramate + ATP + H2O = N-acetyl-D-muramate 6-phosphate + ADP + H(+) [RHEA:24952]
Other members. Genes: nagZ (THERMOS_74, A0A8H9CGD7)

Pathway: peptidoglycan recycling (cell wall biogenesis) in Bathymodiolus thermophilus thioautotrophic gill symbiont.
